AGORA2 Clostridium sphenoides JCM 1415: Unassigned
Organism: Clostridium sphenoides JCM 1415
4 reactions and 6 genes.

1. Oxaloacetate Decarboxylase (OAADC), EC 1.1.1.38, 1.1.1.40, 4.1.1.-, 4.1.1.3
   H+ + Oxaloacetate => CO2 + Pyruvate  (cytosol)
   Genes: BMX69_RS03110 or (BMX69_RS04340 or BMX69_RS09825 or BMX69_RS03105)

2. ATP:(R)-Glycerate 3-Phosphotransferase Ec:2.7.1.31 (r0339)
   ATP + D-glycerate => 3-Phospho-D-glycerate + ADP + H+  (cytosol)
   Genes: BMX69_RS10920

3. Isocitrate:NADP+ Oxidoreductase (Decarboxylating) Ec:1.1.1.42 (r0422)
   Isocitrate + NADP+ <=> oxalatosuccinate(3-) + H+ + NADPH  (cytosol)
   Genes: BMX69_RS14870

4. Oxalosuccinate:NADP+ Oxidoreductase (Decarboxylating) Ec:1.1.1.42 (r0082)
   oxalatosuccinate(3-) + H+ => 2-Oxoglutarate + CO2  (cytosol)
   Genes: BMX69_RS14870

Genes: BMX69_RS03110, BMX69_RS04340, BMX69_RS09825, BMX69_RS03105, BMX69_RS14870, BMX69_RS10920